Organism: Ferroplasma acidiphilum. Proteins placed by automatic annotation (unreviewed entries).

Sub-pathway: 2-hydroxy-3-oxobutyl phosphate from D-ribulose 5-phosphate
Step 1 of 1: 3,4-dihydroxy-2-butanone-4-phosphate synthase (EC 4.1.99.12). Genes: FAD_1196 (A0A1V0N4K5)
  D-ribulose 5-phosphate = (2S)-2-hydroxy-3-oxobutyl phosphate + formate + H(+) [RHEA:18457]

Sub-pathway: 5-amino-6-(D-ribitylamino)uracil from GTP
Step 1 of 4: GTP cyclohydrolase II (EC 3.5.4.25). Genes: ribA (FAD_1219, A0A1V0N4Q2)
  GTP + 4 H2O = 2,5-diamino-6-hydroxy-4-(5-phosphoribosylamino)-pyrimidine + formate + 2 phosphate + 3 H(+) [RHEA:23704]

Sub-pathway: riboflavin from 2-hydroxy-3-oxobutyl phosphate and 5-amino-6-(D-ribitylamino)uracil
Step 1 of 2: 6,7-dimethyl-8-ribityllumazine synthase (EC 2.5.1.78). Genes: ribH (FAD_1198, A0A1V0N4K8)
  (2S)-2-hydroxy-3-oxobutyl phosphate + 5-amino-6-(D-ribitylamino)uracil = 6,7-dimethyl-8-(1-D-ribityl)lumazine + phosphate + 2 H2O + H(+) [RHEA:26152]
Step 2 of 2: riboflavin synthase (EC 2.5.1.9). Genes: FAD_1197 (A0A1V0N4N5)
  2 6,7-dimethyl-8-(1-D-ribityl)lumazine + H(+) = 5-amino-6-(D-ribitylamino)uracil + riboflavin [RHEA:20772]

Pathway: riboflavin biosynthesis (cofactor biosynthesis) in Ferroplasma acidiphilum.
